A KEGG organism pathway
Organism: Glaesserella parasuis SH0165 (Prokaryotes > Bacteria > other Gammaproteobacteria > Glaesserella)
Genes are placed on KEGG's reference pathway by orthology. The organism may not use every step.

Reaction sequence 1:
(1) D-Galactose <=> alpha-D-Galactose (R10619, EC 5.1.3.3). Catalysed by aldose 1-epimerase: galM (HAPS_1690).
(2) alpha-D-Galactose => alpha-D-Galactose 1-phosphate. ATP + alpha-D-Galactose <=> ADP + alpha-D-Galactose 1-phosphate (R01092, EC 2.7.1.6). Catalysed by galactokinase: galK (HAPS_1691).
(3) alpha-D-Galactose 1-phosphate + UDP-glucose <=> UDP-alpha-D-galactose + D-Glucose 1-phosphate. UDP-glucose + alpha-D-Galactose 1-phosphate <=> D-Glucose 1-phosphate + UDP-alpha-D-galactose (R00955, EC 2.7.7.12). Catalysed by UDPglucose--hexose-1-phosphate uridylyltransferase: HAPS_2059.
(4) UDP-alpha-D-galactose <=> UDP-glucose. UDP-glucose <=> UDP-alpha-D-galactose (R00291, EC 5.1.3.2). Catalysed by UDP-glucose 4-epimerase: galE (HAPS_1038).

Further reactions:
D-Tagatose 6-phosphate <=> D-Tagatose 1,6-bisphosphate. D-Tagatose 6-phosphate + ATP <=> D-Tagatose 1,6-bisphosphate + ADP (R03236, EC 2.7.1.11). Catalysed by 6-phosphofructokinase 1: pfkA (HAPS_2188).
D-Tagatose 1,6-bisphosphate <=> Glycerone phosphate + D-Glyceraldehyde 3-phosphate (R01069, EC 4.1.2.40). Catalysed by tagatose 1,6-diphosphate aldolase: lacD (HAPS_0188).
D-Tagatose 6-phosphate <=> D-Tagatose 1,6-bisphosphate. CTP + D-Tagatose 6-phosphate <=> CDP + D-Tagatose 1,6-bisphosphate (R03237, EC 2.7.1.11). Catalysed by 6-phosphofructokinase 1: pfkA.
D-Tagatose 6-phosphate <=> D-Tagatose 1,6-bisphosphate. UTP + D-Tagatose 6-phosphate <=> UDP + D-Tagatose 1,6-bisphosphate (R03238, EC 2.7.1.11). Catalysed by 6-phosphofructokinase 1: pfkA.
D-Tagatose 6-phosphate <=> D-Tagatose 1,6-bisphosphate. ITP + D-Tagatose 6-phosphate <=> IDP + D-Tagatose 1,6-bisphosphate (R03239, EC 2.7.1.11). Catalysed by 6-phosphofructokinase 1: pfkA.
Galactan => D-Galactose. Galactan + H2O <=> D-Galactose + Galactan (R01105, EC 3.2.1.23). Catalysed by beta-galactosidase: bgaC (HAPS_0190).
Sucrose => D-Glucose + D-Fructose. Sucrose + H2O <=> D-Fructose + D-Glucose (R00801, EC 3.2.1.26). Catalysed by beta-fructofuranosidase: scrB (HAPS_1105).
Raffinose => Melibiose. Raffinose + H2O <=> Melibiose + D-Fructose (R02410, EC 3.2.1.26). Catalysed by beta-fructofuranosidase: scrB.
Stachyose => D-Gal alpha 1->6D-Gal alpha 1->6D-Glucose. Stachyose + H2O <=> D-Gal alpha 1->6D-Gal alpha 1->6D-Glucose + D-Fructose (R03635, EC 3.2.1.26). Catalysed by beta-fructofuranosidase: scrB.
D-Glucose 1-phosphate <=> UDP-glucose. UTP + D-Glucose 1-phosphate <=> Diphosphate + UDP-glucose (R00289, EC 2.7.7.9). Catalysed by UTP--glucose-1-phosphate uridylyltransferase: galU (HAPS_0463).
D-Galactosamine 6-phosphate => D-Tagatose 6-phosphate. D-Galactosamine 6-phosphate + H2O <=> D-Tagatose 6-phosphate + Ammonia (R08365, EC 3.5.99.-). Catalysed by D-galactosamine 6-phosphate deaminase/isomerase: agaS (HAPS_0194).

Name of this pathway: Galactose metabolism - Glaesserella parasuis SH0165
KEGG pathway hap00052
Class: Metabolism > Carbohydrate metabolism

Modules complete in this genome:
Galactose degradation, Leloir pathway, galactose => alpha-D-glucose-1P (M00632)
UDP-Gal biosynthesis, Gal => UDP-Gal (M00554)
